PpGpp biosynthesis in Pseudidiomarina taiwanensis

Class: Purine metabolism. Proteins placed by automatic annotation (unreviewed entries).

Sub-pathway: ppGpp from GDP
Step 1 of 1: guanosine-3',5'-bis(diphosphate) 3'-diphosphatase (EC 3.1.7.2). Genes: CWI83_07530 (A0A432ZFM0)
  guanosine 3',5'-bis(diphosphate) + H2O = GDP + diphosphate + H(+) [RHEA:14253]
